4-amino-2-methyl-5-diphosphomethylpyrimidine biosynthesis I

Organism: Bifidobacterium breve 689b
Source: Bifidobacterium_breve_689b_PGDB PathoLogic 1.0 (computationally predicted pathway/genome database)

Reactions in order:
1. S-adenosyl-L-methionine + 5-amino-1-(5-phospho-β-D-ribosyl)imidazole => 4-amino-2-methyl-5-(phosphooxymethyl)pyrimidine + 5'-deoxyadenosine + L-methionine + formate + carbon monoxide + 3 H+ (EC 4.1.99.17; PYRIMSYN1-RXN)
   enzyme: Phosphomethylpyrimidine synthase, encoded by thiC (KFKCNJGC_01361)
2. 4-amino-2-methyl-5-(phosphooxymethyl)pyrimidine + ATP => 4-amino-2-methyl-5-(diphosphooxymethyl)pyrimidine + ADP (EC 2.7.4.7; PYRIMSYN3-RXN)
   enzyme: Hydroxymethylpyrimidine/phosphomethylpyrimidine kinase, encoded by thiD (KFKCNJGC_01363)

Genes (2): thiC, thiD

Identifier: PWY-6890
Synonyms: HMP-PP biosynthesis
Pathway class: 4-amino-2-methyl-5-diphosphomethylpyrimidine biosynthesis
Linked pathways: 5-amino-1-(5-phospho-β-D-ribosyl)imidazole -> 5-aminoimidazole ribonucleotide biosynthesis I -> 5-aminoimidazole ribonucleotide biosynthesis II; 5-amino-1-(5-phospho-β-D-ribosyl)imidazole -> 5-Aminoimidazole Ribonucleotide Biosynthesis
Evidence: computational
